A KEGG organism pathway
Organism: Chlamydia trachomatis A2497 (Prokaryotes > Bacteria > Chlamydiota > Chlamydia)
Derived from the reference map by orthology, which does not show that the pathway is active here.

Reaction sequence 1 (genes listed for only part of it):
1. Tetrahydrofolate <=> 5,10-Methylenetetrahydrofolate. 5,10-Methylenetetrahydrofolate + Glycine + H2O <=> Tetrahydrofolate + L-Serine (R00945, EC 2.1.2.1). Catalysed by glycine hydroxymethyltransferase: CTO_0472.
2. 5,10-Methylenetetrahydrofolate <=> 5,10-Methenyltetrahydrofolate. 5,10-Methylenetetrahydrofolate + NADP+ <=> 5,10-Methenyltetrahydrofolate + NADPH (R01220, EC 1.5.1.5). Catalysed by methylenetetrahydrofolate dehydrogenase (NADP+) / methenyltetrahydrofolate cyclohydrolase: CTO_0083.
3. 5,10-Methenyltetrahydrofolate <=> 10-Formyltetrahydrofolate. 5,10-Methenyltetrahydrofolate + H2O <=> 10-Formyltetrahydrofolate + H+ (R01655, EC 3.5.4.9). Catalysed by methylenetetrahydrofolate dehydrogenase (NADP+) / methenyltetrahydrofolate cyclohydrolase: CTO_0083.
4. 10-Formyltetrahydrofolate <=> Tetrahydrofolate. Reaction R00943. No gene is listed for this step.

Further reactions:
  Dihydrofolate <=> Tetrahydrofolate. Tetrahydrofolate + NAD+ <=> Dihydrofolate + NADH + H+ (R00936, EC 1.5.1.3). Catalysed by dihydrofolate reductase: CTO_0665.
  Dihydrofolate <=> Tetrahydrofolate. Tetrahydrofolate + NADP+ <=> Dihydrofolate + NADPH + H+ (R00939, EC 1.5.1.3). Catalysed by dihydrofolate reductase: CTO_0665.
  Folinic acid => 5,10-Methenyltetrahydrofolate. ATP + Folinic acid + H+ <=> ADP + Orthophosphate + 5,10-Methenyltetrahydrofolate (R02301, EC 6.3.3.2). Catalysed by 5-formyltetrahydrofolate cyclo-ligase: CTO_0704.
  10-Formyltetrahydrofolate => Tetrahydrofolate. L-Methionyl-tRNA + 10-Formyltetrahydrofolate <=> Tetrahydrofolate + N-Formylmethionyl-tRNA (R03940, EC 2.1.2.9). Catalysed by methionyl-tRNA formyltransferase: CTO_0579.
  Folate => Tetrahydrofolate. Tetrahydrofolate + 2 NAD+ <=> Folate + 2 NADH + 2 H+ (R00937, EC 1.5.1.3). Catalysed by dihydrofolate reductase: CTO_0665.
  Folate => Tetrahydrofolate. Tetrahydrofolate + 2 NADP+ <=> Folate + 2 NADPH + 2 H+ (R00940, EC 1.5.1.3). Catalysed by dihydrofolate reductase: CTO_0665.
  Folate <=> Dihydrofolate. Dihydrofolate + NAD+ <=> Folate + NADH + H+ (R02235, EC 1.5.1.3). Catalysed by dihydrofolate reductase: CTO_0665.
  Folate <=> Dihydrofolate. Dihydrofolate + NADP+ <=> Folate + NADPH + H+ (R02236, EC 1.5.1.3). Catalysed by dihydrofolate reductase: CTO_0665.

Name of this pathway: One carbon pool by folate - Chlamydia trachomatis A2497
KEGG pathway cra00670
Class: Metabolism > Metabolism of cofactors and vitamins
